Chryseobacterium cucumeris MW-6

Carbohydrate-active enzymes of this genome, by CAZy family (locus or protein name [GenBank protein]).
Taxonomy ID: 1813611
Lineage: cellular organisms; Bacteria; Pseudomonadati; FCB group; Bacteroidota/Chlorobiota group; Bacteroidota; Flavobacteriia; Flavobacteriales; Weeksellaceae; Chryseobacterium group; Chryseobacterium
Glycoside Hydrolases (GH) in 57 proteins; GlycosylTransferases (GT) in 55 proteins; Carbohydrate Esterases (CE) in 5 proteins; Auxiliary Activitys (AA) in 1 proteins; Carbohydrate-Binding Modules (CBM) in 13 proteins

GH2
  JNG87_10975 [QRA41165.1]
GH3
  JNG87_14840 [QRA41894.1]
  JNG87_15140 [QRA41954.1]
  JNG87_19090 [QRA42703.1]
  JNG87_15660 (BglX) [QRA42051.1]
  JNG87_07315 [QRA44558.1]
  JNG87_06690 [QRA44437.1]
GH5+CBM13
  JNG87_07280 [QRA44551.1]
GH5+CBM6
  JNG87_15810 [QRA42079.1]
GH10
  JNG87_07255 [QRA44546.1]
GH13
  JNG87_02045 [QRA43561.1]
  JNG87_00960 [QRA43356.1]
  JNG87_10370 [QRA45124.1]
  JNG87_05860 [QRA44276.1]
  JNG87_13620 [QRA41661.1]
GH16
  JNG87_06685 [QRA44436.1]
GH18
  JNG87_03845 [QRA43898.1]
  JNG87_03840 [QRA43897.1]
GH18+CE4+GT2
  JNG87_16495 [QRA42211.1]
GH20
  JNG87_11040 [QRA41177.1]
GH23
  JNG87_08040 [QRA44692.1]
GH25
  JNG87_01450 [QRA43448.1]
GH29
  JNG87_15135 [QRA41953.1]
  JNG87_06915 [QRA44481.1]
GH30
  JNG87_06680 [QRA44435.1]
  JNG87_06695 [QRA44438.1]
  JNG87_07320 [QRA44559.1]
GH35
  JNG87_20900 [QRA43047.1]
GH37
  JNG87_01225 [QRA43406.1]
GH43
  JNG87_07250 [QRA44545.1]
  JNG87_20805 [QRA43028.1]
GH43+CBM6
  JNG87_07340 [QRA44563.1]
GH43+CBM91
  JNG87_07355 [QRA44566.1]
  JNG87_07350 [QRA44565.1]
GH51
  JNG87_07310 [QRA44557.1]
GH67
  JNG87_07245 [QRA44544.1]
GH73+CBM50+CBM50
  JNG87_13565 [QRA41650.1]
GH92
  JNG87_03830 [QRA43895.1]
  JNG87_03855 [QRA43900.1]
  JNG87_19150 [QRA42715.1]
  JNG87_13075 [QRA41553.1]
GH97
  JNG87_07335 [QRA44562.1]
  JNG87_10375 [QRA45125.1]
GH99
  JNG87_02420 [QRA43625.1]
GH109
  JNG87_14995 [QRA41925.1]
GH115
  JNG87_07325 [QRA44560.1]
GH125
  JNG87_03850 [QRA43899.1]
GH130
  JNG87_03860 [QRA43901.1]
GH144
  JNG87_15650 [QRA42049.1]
GH146
  JNG87_07270 [QRA44549.1]
GH171
  JNG87_13725 [QRA41682.1]
GHnc
  JNG87_08910 [QRA44858.1]
  JNG87_20675 [QRA43003.1]
  JNG87_13805 [QRA41697.1]
GT1
  JNG87_20730 [QRA43014.1]
GT1+GT1
  JNG87_14720 [QRA41870.1]
GT2
  JNG87_20000 [QRA42875.1]
  JNG87_03295 [QRA43792.1]
  JNG87_16890 [QRA42286.1]
  JNG87_20395 [QRA42949.1]
  JNG87_02750 [QRA45250.1]
  JNG87_02600 [QRA43660.1]
  JNG87_03260 [QRA43785.1]
  JNG87_16645 [QRA42240.1]
  JNG87_17040 [QRA42308.1]
  JNG87_03335 [QRA43800.1]
  JNG87_03305 [QRA43794.1]
  JNG87_08375 [QRA45291.1]
  JNG87_02765 [QRA43691.1]
  JNG87_18075 [QRA42510.1]
  JNG87_03285 [QRA43790.1]
  JNG87_03310 [QRA43795.1]
  JNG87_19650 [QRA42812.1]
  JNG87_03750 [QRA43881.1]
  JNG87_17175 [QRA42334.1]
  JNG87_11340 [QRA41234.1]
GT2+GTnc
  JNG87_02775 [QRA43693.1]
GT4
  JNG87_18085 [QRA42512.1]
  JNG87_00250 [QRA43223.1]
  JNG87_16620 [QRA42235.1]
  JNG87_03375 [QRA43808.1]
  JNG87_17605 [QRA42419.1]
  JNG87_16625 [QRA42236.1]
  JNG87_03270 [QRA43787.1]
  JNG87_00260 [QRA43225.1]
  JNG87_02760 [QRA43690.1]
  JNG87_19085 (BshA) [QRA42702.1]
  JNG87_04990 [QRA44113.1]
  JNG87_00220 [QRA43218.1]
  JNG87_02780 [QRA43694.1]
  JNG87_03350 [QRA43803.1]
  JNG87_12980 [QRA41534.1]
GT5
  JNG87_08725 (fragment) [QRA44824.1]
  JNG87_20435 [QRA42957.1]
GT14
  JNG87_15260 [QRA41978.1]
GT19
  JNG87_02425 (LpxB) [QRA43626.1]
GT28
  JNG87_05590 (MurG) [QRA44224.1]
GT30
  JNG87_02610 [QRA43662.1]
GT32
  JNG87_11735 [QRA41310.1]
GT35
  JNG87_08790 (GlgP) [QRA44834.1]
GT51
  JNG87_15460 (MtgA) [QRA42014.1]
  JNG87_04240 [QRA43974.1]
GT119
  JNG87_04150 (RodA) [QRA43956.1]
  JNG87_05595 [QRA44225.1]
GT122
  JNG87_17060 [QRA45350.1]
GTnc
  JNG87_03275 [QRA43788.1]
  JNG87_13905 [QRA41713.1]
CE4
  JNG87_17150 [QRA42329.1]
CE11
  JNG87_00140 [QRA43202.1]
CE14
  JNG87_02545 (Bshb1) [QRA43649.1]
CE20
  JNG87_07265 [QRA44548.1]
AA10+CBM5
  JNG87_10460 [QRA45142.1]
CBM13
  JNG87_02460 [QRA43633.1]
CBM20+CBM20+GH77
  JNG87_19025 [QRA42692.1]
CBM48+GH13
  JNG87_20440 (GlgB) [QRA42958.1]
CBM50
  JNG87_03165 [QRA45255.1]
CBM98+CBM48+GH13
  JNG87_17815 [QRA42461.1]